Protein homeostasis > ubiquitin-proteasome system > N-degron pathways > Ac/N-degron pathway > Doa10 E3 ubiquitin ligase complex
Marchantia polymorpha, MapMan bin assignment (MapMan store resource 538)

Identifier: 19.2.1.1.1
Parent bin: Protein homeostasis > ubiquitin-proteasome system > N-degron pathways > Ac/N-degron pathway
Child terms with annotated genes: Protein homeostasis > ubiquitin-proteasome system > N-degron pathways > Ac/N-degron pathway > Doa10 E3 ubiquitin ligase complex > E3 ubiquitin ligase component Doa10 (1); Protein homeostasis > ubiquitin-proteasome system > N-degron pathways > Ac/N-degron pathway > Doa10 E3 ubiquitin ligase complex > E2 ubiquitin-conjugating component Ubc32 (1); Protein homeostasis > ubiquitin-proteasome system > N-degron pathways > Ac/N-degron pathway > Doa10 E3 ubiquitin ligase complex > E2 ubiquitin-conjugating component Ubc33/34 (1)

Protein homeostasis > ubiquitin-proteasome system > N-degron pathways > Ac/N-degron pathway > Doa10 E3 ubiquitin ligase complex > E3 ubiquitin ligase component Doa10 (1):
- mapoly0082s0015

Protein homeostasis > ubiquitin-proteasome system > N-degron pathways > Ac/N-degron pathway > Doa10 E3 ubiquitin ligase complex > E2 ubiquitin-conjugating component Ubc32 (1):
mapoly0002s0227

Protein homeostasis > ubiquitin-proteasome system > N-degron pathways > Ac/N-degron pathway > Doa10 E3 ubiquitin ligase complex > E2 ubiquitin-conjugating component Ubc33/34 (1):
- mapoly0008s0153
